Organism: Rattus norvegicus (translated from human by orthology)
Evidence: text mining, prediction, high-throughput screens or automatic expansion of pathway diagrams; not curated as such by hand

Text-mined or predicted regulation:
Transcription factors without a cited paper, each regulates transcription of [this gene product]: A0A8I5ZMQ8, A6IHU9, E2f4, Egr1, Esr1, Ets1, Foxa1, Gata2, Gata3, Hnf4a, Prdm14, Tfap2c [PAZAR, DoRothEA confidence D]

Target: Isoc1
Identifier: F2Z3T7